Threonine biosynthesis in Suttonella R2A3

Genome GCF_021513215.1 (Gammaproteobacteria); 1 of 3 orthologous groups present.

- ThrC, Threonine synthase (COG0498; EC 4.2.3.1): L0B52_RS04685 (WP_235063592.1, 472 aa)
Not found in this genome: ThrB (COG0083), SrkA (COG2334)
